Protoporphyrin-IX biosynthesis in Desulfosporosinus acidiphilus SJ4

Class: Porphyrin-containing compound metabolism. Proteins placed by automatic annotation (unreviewed entries).

Sub-pathway: 5-aminolevulinate from L-glutamyl-tRNA(Glu)
Step 1 of 2: glutamyl-tRNA reductase (EC 1.2.1.70). Genes: hemA (Desaci_1930, I4D533)
  (S)-4-amino-5-oxopentanoate + tRNA(Glu) + NADP(+) = L-glutamyl-tRNA(Glu) + NADPH + H(+) [RHEA:12344]
Step 2 of 2: glutamate-1-semialdehyde 2,1-aminomutase (EC 5.4.3.8). Genes: hemL (Desaci_1937, I4D540)
  (S)-4-amino-5-oxopentanoate = 5-aminolevulinate [RHEA:14265]

Sub-pathway: coproporphyrinogen-III from 5-aminolevulinate
Step 1 of 4: porphobilinogen synthase (EC 4.2.1.24). Genes: Desaci_1934 (I4D537)
  2 5-aminolevulinate = porphobilinogen + 2 H2O + H(+) [RHEA:24064]
Step 2 of 4: hydroxymethylbilane synthase (EC 2.5.1.61). Genes: hemC (Desaci_1931, I4D534)
  4 porphobilinogen + H2O = hydroxymethylbilane + 4 NH4(+) [RHEA:13185]
